Path2Models BMID000000142423: Pantothenate and CoA biosynthesis
Organism: Candidatus Blochmannia chromaiodes str. 640
14 reactions and 10 genes.
The model assigns no subsystems; reactions are grouped by the KEGG pathway of their KEGG reaction, so a group may be only a fragment of its pathway. Arrows are two-way because the pipeline did not curate directions.

- H(+) + 2 pyruvate <-> CO(2) + 2-acetyllactate in the intracellular. pyruvate:pyruvate acetaldehydetransferase (decarboxylating) (EC 2.2.1.6, 4.1.3.18), encoded by BCHRO640_635 or BCHRO640_636. KEGG R00006, R00226.
- H(+) + 2-acetyllactate + NADPH <-> NADP(+) + 2,3-dihydroxy-3-methylbutanoate in the intracellular. 2,3-Dihydroxy-3-methylbutanoate:NADP+ oxidoreductase (isomerizing) (EC 1.1.1.86), encoded by BCHRO640_631. KEGG R03051, R04439.
- 2,3-dihydroxy-3-methylbutanoate <-> H2O + 3-methyl-2-oxobutanoate in the intracellular. 2,3-Dihydroxy-3-methylbutanoate hydro-lyase (EC 4.2.1.9), encoded by BCHRO640_633. KEGG R01209, R04441.
- 3-methyl-2-oxobutanoate + L-glutamate <-> L-valine zwitterion + 2-oxoglutarate in the intracellular. L-Valine:2-oxoglutarate aminotransferase (EC 2.6.1.42, 2.6.1.6), encoded by BCHRO640_634. KEGG R01214.
- H(+) + N-[(R)-4-phosphonatopantothenoyl]-L-cysteinate <-> CO(2) + D-pantetheine 4'-phosphate in the intracellular. N-[(R)-4'-Phosphopantothenoyl]-L-cysteine carboxy-lyase (EC 4.1.1.36), encoded by BCHRO640_659. KEGG R03269.
- H(+) + D-pantetheine 4'-phosphate + ADP <-> pantetheine + ATP in the intracellular. ATP:pantothenate 4'-phosphotransferase (EC 2.7.1.33, 2.7.1.34), encoded by BCHRO640_193. KEGG R02971.
- H(+) + ATP + D-pantetheine 4'-phosphate <-> diphosphate(3-) + 3'-dephospho-CoA(2-) in the intracellular. ATP:pantetheine-4'-phosphate adenylyltransferase (EC 2.7.7.3), encoded by BCHRO640_656. KEGG R03035.
- H(+) + CoA + ADP <-> ATP + 3'-dephospho-CoA(2-) in the intracellular. ATP:dephospho-CoA 3'-phosphotransferase (EC 2.7.1.24), encoded by BCHRO640_154. KEGG R00130.
- H2O + 3'-dephospho-CoA(2-) <-> 2 H(+) + AMP + D-pantetheine 4'-phosphate in the intracellular. Dephospho-CoA nucleotidohydrolase (EC 3.6.1.9), encoded by BCHRO640_656. KEGG R03036.
- H(+) + diphosphate(3-) + AMP + N-[(R)-4-phosphonatopantothenoyl]-L-cysteinate <-> ATP + (R)-4'-phosphopantothenate + L-cysteine zwitterion in the intracellular. (R)-4'-Phosphopantothenate:L-cysteine ligase (EC 6.3.2.5), encoded by BCHRO640_659. KEGG R04230.
- (R)-4'-phosphopantothenate + L-cysteine zwitterion + CTP(3-) <-> H(+) + diphosphate(3-) + CMP + N-[(R)-4-phosphonatopantothenoyl]-L-cysteinate in the intracellular. (R)-4'-Phosphopantothenate:L-cysteine ligase (EC 6.3.2.5), encoded by BCHRO640_659. KEGG R04231.
- H(+) + N-[(R)-4-phosphonatopantothenoyl]-L-cysteinate + ADP <-> ATP + N-[(R)-pantothenoyl]-L-cysteinate in the intracellular. ATP:pantothenate 4'-phosphotransferase (EC 2.7.1.33), encoded by BCHRO640_193. KEGG R04391.
- H(+) + (R)-4'-phosphopantothenate + ADP <-> ATP + (R)-pantothenate in the intracellular. ATP:pantothenate 4'-phosphotransferase (EC 2.7.1.33), encoded by BCHRO640_193. KEGG R03018.
- CoA + apo-[acyl-carrier protein] <-> adenosine 3',5'-bisphosphate + holo-[acyl-carrier protein] in the intracellular. CoA:apo-[acyl-carrier-protein] pantetheinephosphotransferase (EC 2.7.8.-, 2.7.8.7), encoded by BCHRO640_573. KEGG R01625.